L-lysine degradation via saccharopine pathway in Marinobacterium lacunae

Class: Amino-acid degradation. Proteins placed by automatic annotation (unreviewed entries).

Sub-pathway: glutaryl-CoA from L-lysine
Step 6 of 6: dihydrolipoyllysine-residue succinyltransferase (EC 2.3.1.61). Genes: ADIMK_3217 (A0A081FW40)
  N(6)-[(R)-dihydrolipoyl]-L-lysyl-[protein] + succinyl-CoA = N(6)-[(R)-S(8)-succinyldihydrolipoyl]-L-lysyl-[protein] + CoA [RHEA:15213]
